# Neobacillus sp. DY30

Carbohydrate-active enzymes of this genome, by CAZy family (locus or protein name [GenBank protein]).
Taxonomy ID: 3047871
Lineage: cellular organisms; Bacteria; Bacillati; Bacillota; Bacilli; Caryophanales; Bacillaceae; Neobacillus; unclassified Neobacillus
Glycoside Hydrolases (GH) in 129 proteins; GlycosylTransferases (GT) in 42 proteins; Polysaccharide Lyases (PL) in 9 proteins; Carbohydrate Esterases (CE) in 17 proteins; Carbohydrate-Binding Modules (CBM) in 44 proteins

GH1 (5): QNH29_24910 [WHX99768.1]; QNH29_04605 [WHY01536.1]; QNH29_27555 [WHY00242.1]; QNH29_01740 [WHY01024.1]; QNH29_01730 [WHY01022.1]
GH2 (6): QNH29_24825 [WHX99752.1]; QNH29_26570 [WHY00084.1]; QNH29_20790 [WHX99017.1]; QNH29_02920 (fragment) [WHY01231.1]; QNH29_05465 [WHY01695.1]; QNH29_27965 [WHY00317.1]
GH3 (6): QNH29_04360 [WHY01492.1]; QNH29_13230 [WHY03115.1]; QNH29_11140 (BglX) [WHY02733.1]; QNH29_05485 [WHY01699.1]; QNH29_14460 (NagZ) [WHY03343.1]; QNH29_01045 [WHY00918.1]
GH4 (7): QNH29_17430 [WHX98432.1]; QNH29_24795 [WHX99746.1]; QNH29_17915 [WHX98518.1]; QNH29_26765 (fragment) [WHY00120.1]; QNH29_17020 [WHX98353.1]; QNH29_28230 [WHY00365.1]; QNH29_03450 [WHY01319.1]
GH5 (2): QNH29_28065 (fragment) [WHY00334.1]; QNH29_00225 [WHY00783.1]
GH8 (1): QNH29_11710 [WHY02835.1]
GH10 (6): QNH29_17970 (fragment) [WHX98529.1]; QNH29_17975 (fragment) [WHX98530.1]; QNH29_19020 [WHX98691.1]; QNH29_11740 [WHY02840.1]; QNH29_10580 [WHY02632.1]; QNH29_10525 [WHY02621.1]
GH13 (6): QNH29_16245 (TreC) [WHX98212.1]; QNH29_01620 [WHY01001.1]; QNH29_07510 [WHY02068.1]; QNH29_04495 [WHY01518.1]; QNH29_04525 [WHY01524.1]; QNH29_11335 [WHY02768.1]
GH15 (1): QNH29_02030 [WHY01065.1]
GH18 (4): QNH29_16735 [WHX98304.1]; QNH29_15390 [WHX98055.1]; QNH29_16615 [WHX98282.1]; QNH29_14635 (fragment) [WHY03550.1]
GH18+CE4+GT2 (1): QNH29_01715 [WHY01019.1]
GH20 (1): QNH29_24905 [WHX99767.1]
GH27 (2): QNH29_11585 [WHY02813.1]; QNH29_03110 [WHY01268.1]
GH28 (2): QNH29_11455 [WHY02790.1]; QNH29_11480 [WHY02794.1]
GH30+CBM13 (1): QNH29_02925 [WHY01232.1]
GH31 (1): QNH29_09760 [WHY02486.1]
GH32 (9): QNH29_21785 [WHX99202.1]; QNH29_26690 [WHY00107.1]; QNH29_01700 [WHY01016.1]; QNH29_27620 [WHY00254.1]; QNH29_02250 (fragment) [WHY01105.1]; QNH29_00990 [WHY00907.1]; QNH29_14580 (fragment) [WHY03548.1]; QNH29_02255 (fragment) [WHY01106.1]; QNH29_04450 [WHY01510.1]
GH32+CBM38+CBM38+GH32+CBM38 (1): QNH29_21775 [WHX99200.1]
GH35 (3): QNH29_23535 [WHX99529.1]; QNH29_27125 [WHY00183.1]; QNH29_11180 [WHY02740.1]
GH36 (2): QNH29_24915 [WHX99769.1]; QNH29_02930 [WHY01233.1]
GH38 (3): QNH29_24990 [WHX99784.1]; QNH29_24850 [WHX99757.1]; QNH29_24940 [WHX99774.1]
GH39 (1): QNH29_11115 [WHY02728.1]
GH42 (2): QNH29_27495 [WHY00231.1]; QNH29_09615 [WHY02458.1]
GH43 (7): QNH29_13735 [WHY03210.1]; QNH29_27960 [WHY00316.1]; QNH29_03200 [WHY01283.1]; QNH29_00190 [WHY00777.1]; QNH29_03195 [WHY01282.1]; QNH29_03220 [WHY01287.1]; QNH29_03140 [WHY01271.1]
GH43+CBM6 (1): QNH29_10515 [WHY02619.1]
GH43+CBM91 (4): QNH29_11200 [WHY02744.1]; QNH29_01680 [WHY01013.1]; QNH29_11475 [WHY02793.1]; QNH29_00220 [WHY03398.1]
GH43+GH43 (1): QNH29_11280 [WHY02757.1]
GH51 (3): QNH29_03170 [WHY01277.1]; QNH29_03180 [WHY01279.1]; QNH29_01675 [WHY01012.1]
GH59 (1): QNH29_04660 [WHY01547.1]
GH63 (1): QNH29_26565 [WHY00083.1]
GH65 (1): QNH29_11370 [WHY02775.1]
GH67 (1): QNH29_11760 [WHY03522.1]
GH68 (3): QNH29_04460 [WHY01512.1]; QNH29_04455 [WHY01511.1]; QNH29_04465 [WHY01513.1]
GH73 (3): QNH29_26170 [WHY00007.1]; QNH29_28205 [WHY00360.1]; QNH29_28600 [WHY00436.1]
GH84 (1): QNH29_24860 [WHX99758.1]
GH88 (2): QNH29_23545 [WHX99531.1]; QNH29_02885 [WHY01225.1]
GH91 (1): QNH29_21750 [WHX99196.1]
GH101 (1): QNH29_27155 [WHY00189.1]
GH105 (4): QNH29_09600 [WHY02455.1]; QNH29_11450 [WHY02789.1]; QNH29_09590 [WHY02453.1]; QNH29_06650 [WHY03452.1]
GH106 (1): QNH29_11150 [WHY02735.1]
GH115 (1): QNH29_09605 [WHY02456.1]
GH146 (1): QNH29_03145 [WHY01272.1]
GH154 (1): QNH29_02890 [WHY01226.1]
GH170 (2): QNH29_17960 [WHX98527.1]; QNH29_26895 [WHY00145.1]
GH171 (1): QNH29_01050 [WHY00919.1]
GHnc (5): QNH29_26390 [WHY00049.1]; QNH29_24985 [WHX99783.1]; QNH29_24955 [WHX99777.1]; QNH29_06525 [WHY01880.1]; QNH29_27255 [WHY00207.1]
GT1 (1): QNH29_05510 [WHY01703.1]
GT2 (11): QNH29_26120 [WHX99996.1]; QNH29_17580 [WHX98460.1]; QNH29_21720 [WHX99192.1]; QNH29_25090 [WHX99803.1]; QNH29_17565 [WHX98457.1]; QNH29_17620 [WHX98467.1]; QNH29_17560 [WHX98456.1]; QNH29_26140 [WHY00001.1]; QNH29_06770 [WHY01925.1]; QNH29_28500 [WHY00416.1]; QNH29_01085 [WHY03413.1]
GT4 (13): QNH29_22425 [WHX99321.1]; QNH29_26485 (fragment) [WHY00067.1]; QNH29_21120 (BshA) [WHX99077.1]; QNH29_26160 [WHY00005.1]; QNH29_28665 [WHY00449.1]; QNH29_28110 [WHY00343.1]; QNH29_28640 [WHY00444.1]; QNH29_28115 [WHY00344.1]; QNH29_28660 [WHY00448.1]; QNH29_02725 [WHY01193.1]; QNH29_28105 [WHY00342.1]; QNH29_12650 [WHY03011.1]; QNH29_28515 [WHY00419.1]
GT5 (1): QNH29_24440 (GlgA) [WHX99703.1]
GT8 (1): QNH29_17485 [WHX98441.1]
GT26 (1): QNH29_28120 [WHY00345.1]
GT28 (1): QNH29_08715 (MurG) [WHY02292.1]
GT35 (1): QNH29_24435 [WHX99702.1]
GT51 (6): QNH29_21050 [WHX99063.1]; QNH29_24065 [WHX99629.1]; QNH29_07105 [WHY01988.1]; QNH29_12960 [WHY03535.1]; QNH29_29535 [WHY00617.1]; QNH29_12475 [WHY02977.1]
GT119 (5): QNH29_03975 [WHY01418.1]; QNH29_08710 (SpovE) [WHY02291.1]; QNH29_25475 [WHY03657.1]; QNH29_08480 [WHY02248.1]; QNH29_01290 [WHY00952.1]
PL1 (2): QNH29_19170 [WHX98720.1]; QNH29_09965 [WHY03490.1]
PL1+CBM108 (1): QNH29_11485 [WHY02795.1]
PL8 (1): QNH29_23550 [WHX99532.1]
PL11 (1): QNH29_09585 [WHY02452.1]
PL15 (1): QNH29_09720 [WHY02478.1]
PL33 (1): QNH29_02880 [WHY01224.1]
PLnc (1): QNH29_28635 [WHY00443.1]
CE4 (4): QNH29_00270 [WHY03400.1]; QNH29_05435 (PdaA) [WHY03444.1]; QNH29_01130 (PdaB) [WHY00933.1]; QNH29_09230 [WHY02384.1]
CE8 (2): QNH29_09960 [WHY02521.1]; QNH29_11465 (fragment) [WHY02791.1]
CE8+CE12 (1): QNH29_10370 (fragment) [WHY03495.1]
CE9 (3): QNH29_25860 (NagA) [WHX99947.1]; QNH29_24805 (NagA) [WHX99748.1]; QNH29_27075 (NagA) [WHY00175.1]
CE12 (3): QNH29_09610 [WHY02457.1]; QNH29_11420 [WHY02784.1]; QNH29_10375 [WHY02594.1]
CE14 (1): QNH29_21125 (Bshb1) [WHY03614.1]
CEnc (1): QNH29_09790 [WHY02491.1]
CBM32+PL44+CBM96 (1): QNH29_09710 [WHY02476.1]
CBM34+GH13 (1): QNH29_04500 [WHY01519.1]
CBM34+GH13+CBM20 (1): QNH29_02380 [WHY01129.1]
CBM41+GH13+CBM41+CBM41+CBM48+GH13 (1): QNH29_03395 [WHY01308.1]
CBM48+GH13 (1): QNH29_24455 (GlgB) [WHX99706.1]
CBM50 (12): QNH29_16080 [WHX98180.1]; QNH29_21430 [WHX99136.1]; QNH29_23385 (SpoviD) [WHX99500.1]; QNH29_23150 (SafA) [WHX99455.1]; QNH29_24760 [WHX99739.1]; QNH29_21400 [WHX99130.1]; QNH29_19745 [WHX98821.1]; QNH29_05290 (SafA) [WHY01661.1]; QNH29_13075 [WHY03087.1]; QNH29_28435 [WHY00403.1]; QNH29_30130 [WHY00729.1]; QNH29_14070 [WHY03272.1]
CBM50+CBM50 (7): QNH29_22375 [WHX99312.1]; QNH29_16270 [WHX98217.1]; QNH29_27295 [WHY00213.1]; QNH29_13310 [WHY03130.1]; QNH29_28255 [WHY00370.1]; QNH29_29950 [WHY00694.1]; QNH29_12275 [WHY02937.1]
CBM50+CBM50+CBM50 (1): QNH29_17325 [WHX98412.1]
CBM50+CBM50+CBM50+CBM50 (1): QNH29_28680 [WHY00452.1]
CBM50+CBM50+GH18 (2): QNH29_18825 [WHX98659.1]; QNH29_00110 [WHY00767.1]
CBM61+GH53+CBM61 (1): QNH29_27490 [WHY00230.1]
CBM66+CBM66+GH32+CBM66+CBM13 (1): QNH29_02265 [WHY01108.1]
CBM68+CBM48+GH13 (1): QNH29_24180 (PulA) [WHX99652.1]